One subsystem of EMBL GEMs Thermoactinospora rubra YIM 77501, a genome-scale metabolic model of Thermoactinospora rubra YIM 77501: 101 reactions and 74 genes.
The model file names no subsystems; reactions are grouped by the subsystem or pathway that their identifiers have in BiGG, VMH, KEGG or MetaCyc, so a group may be only a fragment of its pathway.

reaction | equation | compartment | EC | gene rule | PMID
Adenylate kinase | AMP + ATP <-> 2 ADP | cytosol | 2.7.4.3 | WP_084961848.1 or WP_084965774.1 | -
Adentylate kinase (GTP) | AMP + GTP <-> ADP + GDP | cytosol | 2.7.4.4 | WP_084961848.1 | -
Adenylate cyclase | ATP -> CAMP + Diphosphate | cytosol | 4.6.1.1 | WP_084957870.1 or WP_084960048.1 or WP_084963562.1 or WP_084964978.1 or WP_084965910.1 or (WP_084964878.1 and WP_084965180.1) | -
3',5'-cyclic-nucleotide phosphodiesterase | CAMP + H2O -> AMP + H+ | cytosol | 3.1.4.53 | WP_084956188.1 | -
Ap4A synthetase | 2 ATP + H+ -> P1,P4-Bis(5'-adenosyl) tetraphosphate + Diphosphate | cytosol | 2.7.7 | WP_084958768.1 | -
Ap4A hydrolase | P1,P4-Bis(5'-adenosyl) tetraphosphate + H2O -> 2 ADP + 2 H+ | cytosol | 3.6.1.41 | WP_084957783.1 or WP_084960368.1 | -
ATP amine hydrolysis (spontaneous) | ATP + H+ + H2O -> ITP + Ammonium | cytosol | 3.5.4.18 | none (spontaneous) | -
Adentylate kinase (ITP) | AMP + ITP <-> ADP + IDP | cytosol | - | WP_084961848.1 | -
Nucleoside-triphosphatase (ITP) | H2O + ITP -> H+ + IDP + Phosphate | cytosol | 3.6.1.5 | WP_084959423.1 | -
Nucleoside triphosphate pyrophosphorylase (itp) | H2O + ITP -> H+ + IMP + Diphosphate | cytosol | 3.6.1.8 | WP_084957134.1 or WP_084960629.1 | -
5'-nucleotidase (IMP) | H2O + IMP -> Inosine + Phosphate | cytosol | 3.1.3.5 | WP_084966021.1 | -
Inosine hydrolase | H2O + Inosine -> Hypoxanthine + D-Ribose | cytosol | 3.2.2.8 | WP_084960151.1 | -
Hypoxanthine dehydrogenase | H2O + Hypoxanthine + Nicotinamide adenine dinucleotide -> H+ + Nicotinamide adenine dinucleotide - reduced + Xanthine | cytosol | 1.17.1.4 | WP_084956692.1 or WP_084956997.1 | -
Purine-nucleoside phosphorylase (Xanthosine) | Phosphate + Xanthosine <-> Alpha-D-Ribose 1-phosphate + Xanthine | cytosol | 2.4.2.1 | WP_084963714.1 | -
Purine-nucleoside phosphorylase (Adenosine) | Adenosine + Phosphate <-> Adenine + Alpha-D-Ribose 1-phosphate | cytosol | 2.4.2.1 | WP_084963714.1 | -
Adenine deaminase | Adenine + H+ + H2O -> Hypoxanthine + Ammonium | cytosol | 3.5.4.2 | WP_084961969.1 | -
Hypoxanthine phosphoribosyltransferase (Hypoxanthine) | Hypoxanthine + 5-Phospho-alpha-D-ribose 1-diphosphate -> IMP + Diphosphate | cytosol | 2.4.2.8 | WP_084958795.1 | -
Purine-nucleoside phosphorylase (Inosine) | Inosine + Phosphate <-> Hypoxanthine + Alpha-D-Ribose 1-phosphate | cytosol | 2.4.2.15 | WP_084963714.1 | -
Purine-nucleoside phosphorylase (Deoxyinosine) | Deoxyinosine + Phosphate <-> 2-Deoxy-D-ribose 1-phosphate + Hypoxanthine | cytosol | 2.4.2.4 | WP_084963714.1 | -
Purine-nucleoside phosphorylase (Deoxyadenosine) | Deoxyadenosine + Phosphate <-> 2-Deoxy-D-ribose 1-phosphate + Adenine | cytosol | 2.4.2.1 | WP_084963714.1 | -
Purine-nucleoside phosphorylase (Deoxyguanosine) | Deoxyguanosine + Phosphate <-> 2-Deoxy-D-ribose 1-phosphate + Guanine | cytosol | 2.4.2.4 | WP_084963714.1 | -
Thymidine phosphorylase | Phosphate + Thymidine <-> 2-Deoxy-D-ribose 1-phosphate + Thymine | cytosol | 2.4.2.4 | WP_084961576.1 | -
Guanine deaminase | Guanine + H+ + H2O -> Ammonium + Xanthine | cytosol | 3.5.4.3 | WP_084961593.1 or WP_084964883.1 | -
Xanthine dehydrogenase | H2O + Nicotinamide adenine dinucleotide + Xanthine -> H+ + Nicotinamide adenine dinucleotide - reduced + Urate | cytosol | 1.17.1.4 | WP_084956692.1 or WP_084956997.1 | -
Guanine phosphoribosyltransferase | Guanine + 5-Phospho-alpha-D-ribose 1-diphosphate -> GMP + Diphosphate | cytosol | 2.4.2.8 | WP_084957972.1 or WP_084958795.1 | -
Guanylate kinase (GMP:ATP) | ATP + GMP <-> ADP + GDP | cytosol | 2.7.4.8 | WP_084956731.1 | -
5'-nucleotidase (GMP) | GMP + H2O -> Guanosine + Phosphate | cytosol | 3.1.3.5 | WP_084966021.1 | -
Purine-nucleoside phosphorylase (Guanosine) | Guanosine + Phosphate <-> Guanine + Alpha-D-Ribose 1-phosphate | cytosol | 2.4.2.15 | WP_084963714.1 | -
Adenine phosphoribosyltransferase | Adenine + 5-Phospho-alpha-D-ribose 1-diphosphate -> AMP + Diphosphate | cytosol | 2.4.2.8 | WP_084957972.1 | -
Cytosine deaminase | Cytosine + H+ + H2O -> Ammonium + Uracil | cytosol | 3.5.4.1 | WP_084956194.1 or WP_084965335.1 or WP_084965444.1 | -
Uracil phosphoribosyltransferase | 5-Phospho-alpha-D-ribose 1-diphosphate + Uracil -> Diphosphate + UMP | cytosol | 2.4.2.9 | WP_084955444.1 or WP_084956990.1 | -
5'-nucleotidase (UMP) | H2O + UMP -> Phosphate + Uridine | cytosol | 3.1.3.5 | WP_084957899.1 or WP_084966021.1 | -
Uridine kinase  ATPUridine | ATP + Uridine -> ADP + H+ + UMP | cytosol | 2.7.1.48 | WP_084958698.1 | -
UMP kinase | ATP + UMP <-> ADP + UDP | cytosol | 2.7.4.4 | WP_084956430.1 or WP_084958777.1 or WP_084961348.1 or WP_084965994.1 | -
Uridine kinase (GTP:Uridine) | GTP + Uridine -> GDP + H+ + UMP | cytosol | 2.7.1.48 | WP_084958698.1 | -
Cytidylate kinase (CMP) | ATP + CMP <-> ADP + CDP | cytosol | 2.7.4.25 | WP_084956430.1 or WP_084958777.1 or WP_084965994.1 | -
Nucleoside-diphosphate kinase (ATP:CDP) | ATP + CDP <-> ADP + CTP | cytosol | 2.7.4.6 | WP_084963014.1 | -
Nucleoside-triphosphatase (CTP) | CTP + H2O -> CDP + H+ + Phosphate | cytosol | 3.6.1.5 | WP_084959423.1 | -
Ribonucleoside-diphosphate reductase (CDP) | CDP + Reduced thioredoxin -> DCDP + H2O + Oxidized thioredoxin | cytosol | 1.17.4.1 | WP_084958752.1 or WP_084963254.1 or WP_084965492.1 or (WP_084958116.1 and WP_084958158.1) | -
Cytidylate kinase (dCMP) | ATP + DCMP <-> ADP + DCDP | cytosol | 2.7.4.25 | WP_084956430.1 or WP_084965994.1 | -
Nucleoside-diphosphate kinase (ATP:dCDP) | ATP + DCDP <-> ADP + DCTP | cytosol | 2.7.4.6 | WP_084963014.1 | -
DCTP deaminase | DCTP + H+ + H2O -> DUTP + Ammonium | cytosol | 3.5.4.13 | WP_084964668.1 | -
DUTP diphosphatase | DUTP + H2O -> DUMP + H+ + Diphosphate | cytosol | 3.6.1.23 | WP_084957134.1 or WP_084957769.1 or WP_084965050.1 | -
5'-nucleotidase (dUMP) | DUMP + H2O -> Deoxyuridine + Phosphate | cytosol | 3.1.3.89 | WP_084957899.1 | -
Deoxyuridine kinase (ATP:Deoxyuridine) | ATP + Deoxyuridine -> ADP + DUMP + H+ | cytosol | 2.7.1.21 | WP_084957876.1 | -
Thymidylate synthase | DUMP + 5,10-Methylenetetrahydrofolate -> 7,8-Dihydrofolate + DTMP | cytosol | 2.1.1.45 | WP_084960205.1 or WP_084963497.1 | -
DTMP kinase | ATP + DTMP <-> ADP + DTDP | cytosol | 2.7.4.9 | WP_084965908.1 or WP_084965959.1 | -
Nucleoside-diphosphate kinase (ATP:dTDP) | ATP + DTDP <-> ADP + DTTP | cytosol | 2.7.4.6 | WP_084963014.1 | -
Nucleoside triphosphate pyrophosphorylase (dttp) | DTTP + H2O -> DTMP + H+ + Diphosphate | cytosol | 3.6.1.19 | WP_084957134.1 or WP_084965050.1 | -
5'-nucleotidase (dTMP) | DTMP + H2O -> Phosphate + Thymidine | cytosol | 3.1.3.89 | WP_084957899.1 | -
Thymidine kinase (ATP:thymidine) | ATP + Thymidine -> ADP + DTMP + H+ | cytosol | 2.7.1.21 | WP_084957876.1 | -
Uridylate kinase (dUMP) | ATP + DUMP <-> ADP + DUDP | cytosol | 2.7.4.9 | WP_084965908.1 or WP_084965994.1 | -
Nucleoside-diphosphate kinase (ATP:dUDP) | ATP + DUDP <-> ADP + DUTP | cytosol | 2.7.4.6 | WP_084963014.1 | -
Nucleoside triphosphate pyrophosphorylase (dctp) | DCTP + H2O -> DCMP + H+ + Diphosphate | cytosol | 3.6.1.65 | WP_084957134.1 or WP_084957330.1 or WP_084957628.1 or WP_084965050.1 | -
Nucleoside triphosphate pyrophosphorylase (ctp) | CTP + H2O -> CMP + H+ + Diphosphate | cytosol | 3.6.1.8 | WP_084957134.1 or WP_084957330.1 or WP_084957628.1 | -
Ribonucleoside-triphosphate reductase (CTP) (flavodoxin) | CTP + Flavodoxin (reduced) - obsolete -> DCTP + H2O + Flavodoxin (oxidized) - obsolete | cytosol | - | - | -
Deoxyadenosine deaminase | Deoxyadenosine + H+ + H2O -> Deoxyinosine + Ammonium | cytosol | 3.5.4.4 | WP_084958207.1 or WP_084965320.1 | -
Diguanylate cyclase | 2 GTP -> 2 Diphosphate + Cyclic diguanosine monophosphate | cytosol | - | WP_084955356.1 or WP_084956299.1 or WP_084960263.1 or WP_084963617.1 or WP_084964193.1 or WP_084964751.1 or WP_084965935.1 | -
GTP diphosphohydrolase | GTP + 2 H2O -> GMP + 2 H+ + 2 Phosphate | cytosol | 3.6.1.5 | WP_084957971.1 | -
GTP amine hydrolysis (spontaneous) | GTP + H+ + H2O -> Ammonium + XTP | cytosol | - | none (spontaneous) | -
Nucleoside triphosphate pyrophosphorylase (xtp) | H2O + XTP -> H+ + Diphosphate + Xanthosine 5'-phosphate | cytosol | 3.6.1.66 | WP_084960629.1 | -
5'-nucleotidase (XMP) | H2O + Xanthosine 5'-phosphate -> Phosphate + Xanthosine | cytosol | 3.1.3.5 | WP_084966021.1 | -
Xanthosine hydrolase | H2O + Xanthosine -> D-Ribose + Xanthine | cytosol | 3.2.2.1 | WP_084960151.1 | -
Guanylate cyclase | GTP -> 3',5'-Cyclic GMP + Diphosphate | cytosol | 4.6.1.2 | WP_084960048.1 | -
3',5'-cyclic-nucleotide phosphodiesterase | 3',5'-Cyclic GMP + H2O -> GMP + H+ | cytosol | 3.1.4.35 | WP_084956188.1 | -
Linear diguanylate phosphodiesterase | H2O + 5-Phosphoguanylyl(3->5)guanosine -> 2 GMP + H+ | cytosol | - | - | -
Nucleoside-diphosphate kinase (ATP:GDP) | ATP + GDP <-> ADP + GTP | cytosol | 2.7.4.6 | WP_084963014.1 | -
Nucleoside-diphosphate kinase (ATP:UDP) | ATP + UDP <-> ADP + UTP | cytosol | 2.7.4.6 | WP_084963014.1 | -
Nucleoside triphosphate pyrophosphorylase (utp) | H2O + UTP -> H+ + Diphosphate + UMP | cytosol | 3.6.1.8 | WP_084957134.1 | -
Nicotinate-nucleotide adenylyltransferase | ATP + H+ + Nicotinate D-ribonucleotide <-> Deamino-NAD+ + Diphosphate | cytosol | 2.7.7.18 | WP_084963048.1 | -
5'-nucleotidase (XMP) | H2O + Xanthosine 5'-phosphate -> Phosphate + Xanthosine | periplasm | 3.1.3.5 | WP_084964598.1 or WP_084966021.1 | -
5'-nucleotidase (IMP) | H2O + IMP -> Inosine + Phosphate | periplasm | 3.1.3.5 | WP_084964598.1 or WP_084966021.1 | -
5'-nucleotidase (UMP) | H2O + UMP -> Phosphate + Uridine | periplasm | 3.1.3.5 | WP_084964598.1 or WP_084966021.1 | -
5'-nucleotidase (dCMP) | DCMP + H2O -> Deoxycytidine + Phosphate | periplasm | 3.1.3.89 | WP_084964598.1 or WP_084966021.1 | -
5'-nucleotidase (CMP) | CMP + H2O -> Cytidine + Phosphate | cytosol | 3.1.3.91 | WP_084966021.1 | -
Cytidine deaminase | Cytidine + H+ + H2O -> Ammonium + Uridine | cytosol | 3.5.4.5 | WP_084961911.1 | -
ATP:cytidine 5'-phosphotransferase | ATP + Cytidine -> ADP + CMP + H+ | cytosol | 2.7.1.48 | WP_084958698.1 | -
Cytidine kinase (GTP) | Cytidine + GTP -> CMP + GDP + H+ | cytosol | 2.7.1.48 | WP_084958698.1 | -
5'-nucleotidase (CMP) | CMP + H2O -> Cytidine + Phosphate | periplasm | 3.1.3.91 | WP_084964598.1 or WP_084966021.1 | -
5'-nucleotidase (dTMP) | DTMP + H2O -> Phosphate + Thymidine | periplasm | 3.1.3.89 | WP_084964598.1 or WP_084966021.1 | -
5'-nucleotidase (dAMP) | DAMP + H2O -> Deoxyadenosine + Phosphate | periplasm | 3.1.3.89 | WP_084964598.1 or WP_084966021.1 | -
5'-nucleotidase (AMP) | AMP + H2O -> Adenosine + Phosphate | cytosol | 3.1.3.5 | WP_084966021.1 | -
Adenosine deaminase | Adenosine + H+ + H2O -> Inosine + Ammonium | cytosol | 3.5.4.4 | WP_084958207.1 or WP_084963727.1 or WP_084965320.1 | -
Adenosine kinase | Adenosine + ATP -> ADP + AMP + H+ | cytosol | 2.7.1.74 | WP_084961848.1 or WP_084965614.1 | -
5'-nucleotidase (AMP) | AMP + H2O -> Adenosine + Phosphate | periplasm | 3.1.3.5 | WP_084964598.1 or WP_084966021.1 | -
5'-nucleotidase (dGMP) | DGMP + H2O -> Deoxyguanosine + Phosphate | periplasm | 3.1.3.89 | WP_084964598.1 or WP_084966021.1 | -
5'-nucleotidase (GMP) | GMP + H2O -> Guanosine + Phosphate | periplasm | 3.1.3.5 | WP_084964598.1 or WP_084966021.1 | -
Nucleoside-triphosphatase (GTP) | GTP + H2O -> GDP + H+ + Phosphate | cytosol | 3.6.5.6 | WP_084959423.1 | -
Nucleoside triphosphate pyrophosphorylase (gtp) | GTP + H2O -> GMP + H+ + Diphosphate | cytosol | 3.6.1.8 | WP_084956338.1 or WP_084957134.1 | -
Nucleoside triphosphate pyrophosphorylase (atp) | ATP + H2O -> AMP + H+ + Diphosphate | cytosol | 3.6.1.8 | WP_084957134.1 | -
Nucleoside triphosphate tripolyhydrolase | GTP + H2O -> Guanosine + Inorganic triphosphate | cytosol | - | WP_084962521.1 | -
Ribonucleoside-diphosphate reductase (ADP) | ADP + Reduced thioredoxin -> DADP + H2O + Oxidized thioredoxin | cytosol | 1.17.4.1 | WP_084958752.1 or WP_084963254.1 or WP_084965492.1 or (WP_084958116.1 and WP_084958158.1) | -
Deoxyadenylate kinase | ATP + DAMP <-> ADP + DADP | cytosol | 2.7.4.3 | WP_084955375.1 or WP_084961848.1 or WP_084965774.1 | -
Nucleoside-diphosphate kinase (ATP:dADP) | ATP + DADP <-> ADP + DATP | cytosol | 2.7.4.6 | WP_084963014.1 | -
Nucleoside triphosphate pyrophosphorylase (datp) | DATP + H2O -> DAMP + H+ + Diphosphate | cytosol | 3.6.1.19 | WP_084957134.1 or WP_084964735.1 | -
Ribonucleoside-diphosphate reductase (GDP) | GDP + Reduced thioredoxin -> DGDP + H2O + Oxidized thioredoxin | cytosol | 1.17.4.1 | WP_084958752.1 or WP_084963254.1 or WP_084965492.1 or (WP_084958116.1 and WP_084958158.1) | -
Deoxyguanylate kinase (dGMP:ATP) | ATP + DGMP <-> ADP + DGDP | cytosol | 2.7.4.8 | WP_084956731.1 | -
Nucleoside-diphosphate kinase (ATP:dGDP) | ATP + DGDP <-> ADP + DGTP | cytosol | 2.7.4.6 | WP_084963014.1 | -
Nucleoside triphosphate pyrophosphorylase (dgtp) | DGTP + H2O -> DGMP + H+ + Diphosphate | cytosol | 3.6.1.19 | WP_084956338.1 or WP_084957134.1 | -
Nucleoside triphosphate tripolyhydrolase | DGTP + H2O -> Deoxyguanosine + Inorganic triphosphate | cytosol | 3.1.5.1 | WP_084962521.1 | -
Ribonucleoside-diphosphate reductase (UDP) | Reduced thioredoxin + UDP -> DUDP + H2O + Oxidized thioredoxin | cytosol | 1.17.4.1 | WP_084958752.1 or WP_084963254.1 or WP_084965492.1 or (WP_084958116.1 and WP_084958158.1) | -

Subsystem: Nucleotide Salvage Pathway